One subsystem of AGORA2 Blautia hydrogenotrophica ERR1022315, a genome-scale metabolic model of Blautia hydrogenotrophica ERR1022315, version 2.01: 4 reactions and 5 genes.

- H+ + Oxaloacetate => CO2 + Pyruvate in the cytosol. Oxaloacetate Decarboxylase (EC 1.1.1.38, 1.1.1.40, 4.1.1.-, 4.1.1.3), encoded by ERR1022315.contigs.RAST.CDS.2436 or ERR1022315.contigs.RAST.CDS.2437.
- ATP + D-glycerate => 3-Phospho-D-glycerate + ADP + H+ in the cytosol. ATP:(R)-Glycerate 3-Phosphotransferase Ec:2.7.1.31, encoded by ERR1022315.contigs.RAST.CDS.956 or ERR1022315.contigs.RAST.CDS.251.
- Isocitrate + NADP+ <=> oxalatosuccinate(3-) + H+ + NADPH in the cytosol. Isocitrate:NADP+ Oxidoreductase (Decarboxylating) Ec:1.1.1.42, encoded by ERR1022315.contigs.RAST.CDS.227.
- oxalatosuccinate(3-) + H+ => 2-Oxoglutarate + CO2 in the cytosol. Oxalosuccinate:NADP+ Oxidoreductase (Decarboxylating) Ec:1.1.1.42, encoded by ERR1022315.contigs.RAST.CDS.227.

Subsystem: Unassigned